A KEGG organism pathway
Organism: Komagataeibacter rhaeticus (Prokaryotes > Bacteria > Alphaproteobacteria > Komagataeibacter)
Derived from the reference map by orthology, which does not show that the pathway is active here.

Interactions and regulation (reference wiring, genes placed by orthology)
Key: -> activation, -| inhibition, => induced expression, =| repressed expression, --- binding, -+- dissociation, ..> indirect effect, -/- lost interaction, ... state change.
Sulfate/Thiosulfate is linked to the complex of GWK63_06235 [cysA] + GWK63_06240 [cysW] + cysT (relation type not given)
Orthophosphate is linked to the complex of pstB + pstA + pstC + pstS (relation type not given)
Capsular polysaccharide is linked to the complex of GWK63_00280 [kpsM] + GWK63_00255 [kpsT] + GWK63_00260 [kpsE] (relation type not given)
Alkanesulfonate is linked to the complex of GWK63_11065 [ssuB] + GWK63_11070 [ssuC] + GWK63_11075 [ssuA] (relation type not given)
4-Amino-5-hydroxymethyl-2-methylpyrimidine/N-Formyl-4-amino-5-aminomethyl-2-methylpyrimidine is linked to the complex of GWK63_07865 [thiZ] + GWK63_07860 [thiX] + GWK63_07870 [thiY] (relation type not given)
Spermidine/Putrescine is linked to GWK63_13330 [potD] (relation type not given)
Lipoprotein is linked to the complex of GWK63_10175 [lolD] + GWK63_10180 [lolC_E_F] (relation type not given)
Lipopolysaccharide is linked to the complex of lptB + lptG/GWK63_05345 [lptG] + lptF/GWK63_05350 [lptF] (relation type not given)
Heme is linked to the complex of ccmA + ccmB + GWK63_11360 [ccmC] (relation type not given)
Maltose/Maltodextrin is linked to ugpC (relation type not given)
Betaine/Choline/L-Proline is linked to GWK63_05280 [proX] (relation type not given)
Galactose oligosaccharide/Cyclomaltodextrin/Maltodextrin is linked to ugpC (relation type not given)
Mannitol/D-Sorbitol is linked to the complex of ugpC + GWK63_05770 [smoG] + GWK63_05775 [smoF] + GWK63_05780 [smoE] (relation type not given)
alpha,alpha-Trehalose/Maltose is linked to ugpC (relation type not given)
Phospholipid is linked to the complex of GWK63_05220 [mlaF]/GWK63_12800 [mlaF]/GWK63_14445 [mlaF] + GWK63_05215 [mlaE]/GWK63_12795 [mlaE]/GWK63_14450 [mlaE] + GWK63_01150 [mlaC]/GWK63_13050 [mlaC] + mlaD group (mlaD, GWK63_05225 [mlaD], GWK63_09250 [mlaD], GWK63_12805 [mlaD], GWK63_00660 [mlaD]) (relation type not given)
Adenosine/Inosine/Uridine is linked to the complex of GWK63_07305 [bmpA]/GWK63_10005 [bmpA] + GWK63_10020 [nupC] + GWK63_10010 [nupA] + GWK63_10015 [nupB] (relation type not given)

Genes
GWK63_06250: sulfate ABC transporter substrate-binding protein [K23163]
cysT (GWK63_06245): sulfate ABC transporter permease subunit CysT [K02046]
GWK63_06240: sulfate ABC transporter permease [K02047]
GWK63_06235: ATP-binding cassette domain-containing protein [K02045; EC 7.3.2.3]
GWK63_11075: ABC transporter substrate-binding protein [K15553]
GWK63_11070: ABC transporter permease [K15554]
GWK63_11065: ABC transporter ATP-binding protein [K15555; EC 7.6.2.14]
GWK63_07870: ABC transporter substrate-binding protein [K15598]
GWK63_07860: ABC transporter permease [K15599]
GWK63_07865: ABC transporter ATP-binding protein [K15600]
GWK63_13330: extracellular solute-binding protein [K11069]
GWK63_05280: glycine/betaine ABC transporter [K02002]
ugpC (GWK63_05765): sn-glycerol-3-phosphate ABC transporter ATP-binding protein UgpC [K10111; EC 7.5.2.-]
GWK63_05780: sugar ABC transporter substrate-binding protein [K10227]
GWK63_05775: sugar ABC transporter permease [K10228]
GWK63_05770: carbohydrate ABC transporter permease [K10229]
GWK63_01150: ABC transporter substrate-binding protein [K07323]
GWK63_13050: toluene transporter [K07323]
mlaD (GWK63_01650): outer membrane lipid asymmetry maintenance protein MlaD [K02067]
GWK63_05225: MCE family protein [K02067]
GWK63_09250: MCE family protein [K02067]
GWK63_12805: MCE family protein [K02067]
GWK63_00660: MCE family protein [K02067]
GWK63_05215: ABC transporter permease [K02066]
GWK63_12795: ABC transporter permease [K02066]
GWK63_14450: ABC transporter permease [K02066]
GWK63_05220: ABC transporter ATP-binding protein [K02065]
GWK63_12800: ATP-binding cassette domain-containing protein [K02065]
GWK63_14445: ATP-binding cassette domain-containing protein [K02065]
GWK63_07305: BMP family ABC transporter substrate-binding protein [K07335]
GWK63_10005: BMP family ABC transporter substrate-binding protein [K07335]
GWK63_10015: ABC transporter permease [K23535]
GWK63_10020: ABC transporter permease [K23536]
GWK63_10010: ABC transporter ATP-binding protein [K23537]
pstS (GWK63_02505): phosphate ABC transporter substrate-binding protein PstS [K02040]
pstS (GWK63_08915): phosphate ABC transporter substrate-binding protein PstS [K02040]
pstC (GWK63_06305): phosphate ABC transporter permease subunit PstC [K02037]
pstC (GWK63_10540): phosphate ABC transporter permease subunit PstC [K02037]
pstA (GWK63_06310): phosphate ABC transporter permease PstA [K02038]
pstA (GWK63_10535): phosphate ABC transporter permease PstA [K02038]
pstB (GWK63_06315): phosphate ABC transporter ATP-binding protein PstB [K02036; EC 7.3.2.1]
pstB (GWK63_10530): phosphate ABC transporter ATP-binding protein PstB [K02036; EC 7.3.2.1]
GWK63_00260: capsule biosynthesis protein [K10107]
GWK63_00280: ABC transporter permease [K09688]
GWK63_00255: ABC transporter ATP-binding protein [K09689; EC 7.6.2.12]
GWK63_10180: lipoprotein-releasing ABC transporter permease subunit [K09808]
GWK63_10175: ABC transporter ATP-binding protein [K09810; EC 7.6.2.-]
GWK63_11365: heme exporter protein CcmD [K02196]
GWK63_11360: heme ABC transporter permease [K02195]
ccmB (GWK63_00600): heme exporter protein CcmB [K02194]
ccmA (GWK63_00605): heme ABC exporter ATP-binding protein CcmA [K02193; EC 7.6.2.5]
GWK63_05350: YjgP/YjgQ family permease [K07091]
lptF (GWK63_10835): LPS export ABC transporter permease LptF [K07091]
GWK63_05345: LptF/LptG family permease [K11720]
lptG (GWK63_10840): LPS export ABC transporter permease LptG [K11720]
lptB (GWK63_03665): LPS export ABC transporter ATP-binding protein [K06861; EC 7.5.2.5]
GWK63_10725: FtsX-like permease family protein [K09811]
GWK63_10720: ATP-binding cassette domain-containing protein [K09812]
GWK63_10970: ABC transporter ATP-binding protein [K11085; EC 7.5.2.6]
GWK63_01100: peptidase domain-containing ABC transporter [K11004]
GWK63_10395: ABC transporter ATP-binding protein/permease [K24821]
cydC (GWK63_04300): thiol reductant ABC exporter subunit CydC [K16012]
cydC (GWK63_14680): thiol reductant ABC exporter subunit CydC [K16012]
cydD (GWK63_04295): thiol reductant ABC exporter subunit CydD [K16013]
cydD (GWK63_14675): thiol reductant ABC exporter subunit CydD [K16013]
GWK63_13975: ABC transporter ATP-binding protein/permease [K02471]

The pathway described above: ABC transporters - Komagataeibacter rhaeticus
KEGG pathway kre02010
Class: Environmental Information Processing > Membrane transport

The ATP-binding cassette (ABC) transporters form one of the largest known protein families, and are widespread in bacteria, archaea, and eukaryotes. They couple ATP hydrolysis to active transport of a wide variety of substrates such as ions, sugars, lipids, sterols, peptides, proteins, and drugs. The structure of a prokaryotic ABC transporter usually consists of three components; typically two integral membrane proteins each having six transmembrane segments, two peripheral proteins that bind and hydrolyze ATP, and a periplasmic (or lipoprotein) substrate-binding protein. Many of the genes for the three components form operons as in fact observed in many bacterial and archaeal genomes. On the other hand, in a typical eukaryotic ABC transporter, the membrane spanning protein and the ATP-binding protein are fused, forming a multi-domain protein with the membrane-spanning domain (MSD) and the nucleotide-binding domain (NBD).
